Polyketide sugar unit biosynthesis - Mesorhizobium erdmanii
KEGG pathway merd00523
Organism: Mesorhizobium erdmanii (Prokaryotes > Bacteria > Alphaproteobacteria > Mesorhizobium)
The steps and any description are KEGG's general ones. This genome's genes are matched to them by orthology.
Class: Metabolism > Metabolism of terpenoids and polyketides

dTDP-L-Rha biosynthesis, Glc-1P => dTDP-L-Rha (module M00793, complete in this genome):
1. D-Glucose 1-phosphate => dTDP-glucose. dTTP + D-Glucose 1-phosphate <=> Diphosphate + dTDP-glucose (R02328, EC 2.7.7.24). Catalysed by glucose-1-phosphate thymidylyltransferase: rfbA (EB233_24870).
2. dTDP-glucose => dTDP-4-oxo-6-deoxy-D-glucose. dTDP-glucose <=> dTDP-4-oxo-6-deoxy-D-glucose + H2O (R06513, EC 4.2.1.46). Catalysed by dTDP-glucose 4,6-dehydratase: rfbB (EB233_24860), EB233_17200.
3. dTDP-4-oxo-6-deoxy-D-glucose <=> dTDP-4-dehydro-beta-L-rhamnose (R06514, EC 5.1.3.13). Catalysed by dTDP-4-dehydrorhamnose 3,5-epimerase: EB233_21975, rfbC (EB233_24865), rfbC (EB233_27665).
4. dTDP-4-dehydro-beta-L-rhamnose => dTDP-L-rhamnose. dTDP-L-rhamnose + NADP+ <=> dTDP-4-dehydro-beta-L-rhamnose + NADPH + H+ (R02777, EC 1.1.1.133). Catalysed by dTDP-4-dehydrorhamnose reductase: rfbD (EB233_24855).

Modules complete in this genome:
- dTDP-L-Rha biosynthesis, Glc-1P => dTDP-L-Rha (M00793)
